# Other glycan degradation - Pseudopedobacter saltans
KEGG pathway psn00511
Organism: Pseudopedobacter saltans (Prokaryotes > Bacteria > Bacteroidota > Pseudopedobacter)
Derived from the reference map by orthology, which does not show that the pathway is active here.
Class: Metabolism > Glycan biosynthesis and metabolism

Genes:
* Pedsa_0797: glycoside hydrolase family 2 sugar binding protein [K01190; EC 3.2.1.23]
* Pedsa_0799: glycoside hydrolase family 2 sugar binding protein [K01190; EC 3.2.1.23]
* Pedsa_0469: Beta-galactosidase [K01190; EC 3.2.1.23]
* Pedsa_2187: glycoside hydrolase family 2 sugar binding protein [K01190; EC 3.2.1.23]
* Pedsa_3164: glycoside hydrolase family 2 sugar binding protein [K01190; EC 3.2.1.23]
* Pedsa_0843: glycoside hydrolase family 2 TIM barrel [K01190; EC 3.2.1.23]
* Pedsa_0299: glycoside hydrolase family 2 sugar binding protein [K01190; EC 3.2.1.23]
* Pedsa_3071: Beta-galactosidase [K01190; EC 3.2.1.23]
* Pedsa_3404: glycoside hydrolase family 42 domain 5 loop region [K01190; EC 3.2.1.23]
* Pedsa_3738: glycoside hydrolase family 2 sugar binding protein [K01190; EC 3.2.1.23]
* Pedsa_0566: Beta-N-acetylhexosaminidase [K12373; EC 3.2.1.52]
* Pedsa_1513: Beta-N-acetylhexosaminidase [K12373; EC 3.2.1.52]
* Pedsa_1523: Beta-N-acetylhexosaminidase [K12373; EC 3.2.1.52]
* Pedsa_0047: Beta-N-acetylhexosaminidase [K12373; EC 3.2.1.52]
* Pedsa_0017: Beta-N-acetylhexosaminidase [K12373; EC 3.2.1.52]
* Pedsa_2384: Beta-N-acetylhexosaminidase [K12373; EC 3.2.1.52]
* Pedsa_3103: Beta-N-acetylhexosaminidase [K12373; EC 3.2.1.52]
* Pedsa_2052: glycoside hydrolase family 29 (alpha-L-fucosidase) [K01206; EC 3.2.1.51]
* Pedsa_3615: glycoside hydrolase family 29 (alpha-L-fucosidase) [K01206; EC 3.2.1.51]
* Pedsa_3625: glycoside hydrolase family 29 (alpha-L-fucosidase) [K01206; EC 3.2.1.51]
* Pedsa_2061: glycoside hydrolase family 29 (alpha-L-fucosidase) [K01206; EC 3.2.1.51]
* Pedsa_2067: glycoside hydrolase family 29 (alpha-L-fucosidase) [K01206; EC 3.2.1.51]
* Pedsa_0447: Alpha-L-fucosidase [K15923; EC 3.2.1.51]
* Pedsa_0446: Alpha-L-fucosidase [K15923; EC 3.2.1.51]
* Pedsa_0466: Alpha-L-fucosidase [K15923; EC 3.2.1.51]
* Pedsa_0298: Alpha-L-fucosidase [K15923; EC 3.2.1.51]
* Pedsa_3333: trehalose and maltose hydrolase [K15923; EC 3.2.1.51]
* Pedsa_2576: Alpha-L-fucosidase [K15923; EC 3.2.1.51]
* Pedsa_2710: Alpha-L-fucosidase [K15923; EC 3.2.1.51]
* Pedsa_3076: Glucan endo-1,6-beta-glucosidase [K01201; EC 3.2.1.45]
* Pedsa_3077: Glucosylceramidase [K01201; EC 3.2.1.45]
* Pedsa_3078: Glucan endo-1,6-beta-glucosidase [K01201; EC 3.2.1.45]
